Organism: Camptotheca acuminata
Source: CacuminataCyc enzyme list, placed on PMN pathways by enzyme name (computationally predicted pathway/genome database)

Reactions in order:
1. an oxidized thioredoxin + NADPH + H+ => a reduced thioredoxin + NADP+ (EC 1.8.1.9)
   enzyme: thioredoxin reductase, encoded by CACGENE07567, CACGENE26543, CACGENE10064, CACGENE12003, CACGENE12399, CACGENE14157, CACGENE19660, CACGENE19661, CACGENE19886, CACGENE20073, CACGENE21028, CACGENE21167, CACGENE02376, CACGENE02766, CACGENE02767, CACGENE22668, CACGENE03162, CACGENE03859, CACGENE03976, CACGENE03977, CACGENE03979, CACGENE03980, CACGENE24089, CACGENE24423, CACGENE05614, CACGENE06289
   follows step 2
2. a reduced thioredoxin + an oxidized electron carrier => an oxidized thioredoxin + a reduced two electron carrier
   no enzyme is linked to this step in the database

Genes (26): CACGENE07567, CACGENE26543, CACGENE10064, CACGENE12003, CACGENE12399, CACGENE14157, CACGENE19660, CACGENE19661, CACGENE19886, CACGENE20073, CACGENE21028, CACGENE21167, CACGENE02376, CACGENE02766, CACGENE02767, CACGENE22668, CACGENE03162, CACGENE03859, CACGENE03976, CACGENE03977, CACGENE03979, CACGENE03980, CACGENE24089, CACGENE24423, CACGENE05614, CACGENE06289

Pathway name: thioredoxin pathway

Identifier: THIOREDOX-PWY
Pathway class: Reductant Biosynthesis
Evidence in the reference record: experimental

Summary (from the reference record of this pathway):
General background: Thioredoxins are ubiquitous small proteins, i.e. thiol:disulfide oxidoreductases, which contain a reactive disulfide bridge. Therefore reduced thioredoxins have the ability to regulate a vast number of physiological functions by reducing disulfide bridges on target proteins. The so oxidized thiredoxins are then reduced back by thioredoxin reductases; the cyclic process referred to as thioredoxin system [PMID 15012197]. Thioredoxins are found in different cellular components such as cytosol (TRXh), mitochondria and chloroplasts (TRXm, f, x and y). Those thioredoxins are reduced by different electron donor systems; the chloroplastic thioredoxins using ferredoxin and the cytosolic/mitochondrial thioredoxins NADPH as electron source [PMID 15642341]. About the pathway: Two genes (NTRA, NTRB) encoding cytosolic and mitochondrial isoforms of thioredoxin disulfide reductase have been identified and partially characterized in Arabidopsis thaliana [PMID 8308900]. Using knock-out mutants of Arabidopsis the two genes have been shown to both express two splice variants each, encoding for cytosolic and mitochondrial isoforms. The results indicate that NTRA codes mainly for the cytosolic isoform and NTRB represents the major mitochondrial form [PMID 8308900] [PMID 15642341]. Recently a third isoform NTRC has been identified in rice which counterpart in Arabidopsis thaliana appears to be involved in plant protection against oxidative stress [PMID 15292215].
